IMP biosynthesis via salvage pathway in Streptomyces dangxiongensis

Class: Purine metabolism. Proteins placed by automatic annotation (unreviewed entries).

Sub-pathway: IMP from hypoxanthine
Step 1 of 1: hypoxanthine phosphoribosyltransferase (EC 2.4.2.8). Genes: hpt (D9753_15630, A0A3G2JCR3)
  IMP + diphosphate = hypoxanthine + 5-phospho-alpha-D-ribose 1-diphosphate [RHEA:17973]
  GMP + diphosphate = guanine + 5-phospho-alpha-D-ribose 1-diphosphate [RHEA:25424]
